Pathway: Sulfur relay system - Helicobacter pullorum
KEGG pathway hpul04122
Organism: Helicobacter pullorum (Prokaryotes > Bacteria > Campylobacterota > Helicobacter)
Genes are placed on KEGG's reference pathway by orthology. The organism may not use every step.
Only part of this genome's gene assignments is listed here.
Class: Genetic Information Processing > Folding, sorting and degradation

Interactions and regulation (reference wiring, genes placed by orthology)
* moaD activates moaE.

Genes
* thiS (NCTC13154_01071): sulfur carrier protein [K03154]
* moaE (NCTC13154_00994): molybdopterin synthase catalytic subunit [K03635; EC 2.8.1.12]
* moaD (NCTC13154_00993): sulfur-carrier protein [K03636]
* moaC (NCTC13154_00797): cyclic pyranopterin monophosphate synthase [K03637; EC 4.6.1.17]
* moaA_1 (NCTC13154_00142): GTP 3',8-cyclase [K03639; EC 4.1.99.22]
* mogA (NCTC13154_00996): molybdopterin adenylyltransferase [K03831; EC 2.7.7.75]
* nifS_2 (NCTC13154_01049): cysteine desulfurase [K04487; EC 2.8.1.7]
